Gluconeogenesis in Aliishimia ponticola

Class: Carbohydrate biosynthesis. Proteins placed by automatic annotation (unreviewed entries).

Member: glucose-6-phosphate isomerase (EC 5.3.1.9). Genes: pgi (E4Z66_03240, A0A4S4NJY1)
  alpha-D-glucose 6-phosphate = beta-D-fructose 6-phosphate [RHEA:11816]
Member: triose-phosphate isomerase (EC 5.3.1.1). Genes: tpiA (E4Z66_04485, A0A4S4NGR3)
  D-glyceraldehyde 3-phosphate = dihydroxyacetone phosphate [RHEA:18585]
Member: phosphoenolpyruvate carboxykinase (ATP) (EC 4.1.1.49). Genes: pckA (E4Z66_14495, A0A4S4NAH1)
  oxaloacetate + ATP = phosphoenolpyruvate + ADP + CO2 [RHEA:18617]
Member: pyruvate carboxylase (EC 6.4.1.1). Genes: E4Z66_00090 (A0A4S4NIH4)
  hydrogencarbonate + pyruvate + ATP = oxaloacetate + ADP + phosphate + H(+) [RHEA:20844]
